Brast07G027400 targets (part 1 of 2)
Brachypodium stacei, PlantRegMap

Method: promoter scan with the factor's binding motif, no further support

Genes with the motif in their promoter (3443):
Brast01G000100, Brast01G000300, Brast01G000400, Brast01G000500, Brast01G001300, Brast01G001500, Brast01G001600, Brast01G001900, Brast01G004200, Brast01G004400, Brast01G005100, Brast01G005300, Brast01G006100, Brast01G006200, Brast01G006700, Brast01G006900, Brast01G007800, Brast01G007900, Brast01G010200, Brast01G010800, Brast01G012400, Brast01G013600, Brast01G015600, Brast01G016400, Brast01G017000,
Brast01G020300, Brast01G021700, Brast01G022100, Brast01G022900, Brast01G023500, Brast01G027400, Brast01G027700, Brast01G027900, Brast01G028700, Brast01G029700, Brast01G030800, Brast01G031200, Brast01G035600, Brast01G036900, Brast01G037600, Brast01G038300, Brast01G038400, Brast01G039800, Brast01G040400, Brast01G040900, Brast01G041100, Brast01G041200, Brast01G042800, Brast01G043400, Brast01G044300,
Brast01G044800, Brast01G047300, Brast01G047900, Brast01G049700, Brast01G049800, Brast01G050300, Brast01G053100, Brast01G056900, Brast01G057500, Brast01G057800, Brast01G058100, Brast01G058800, Brast01G059900, Brast01G062000, Brast01G062300, Brast01G062500, Brast01G064000, Brast01G065100, Brast01G065300, Brast01G066100, Brast01G067700, Brast01G070800, Brast01G071400, Brast01G072000, Brast01G072500,
Brast01G072600, Brast01G073400, Brast01G073700, Brast01G073800, Brast01G075500, Brast01G075700, Brast01G075900, Brast01G078700, Brast01G079000, Brast01G080400, Brast01G082200, Brast01G082400, Brast01G085200, Brast01G085600, Brast01G088500, Brast01G088700, Brast01G089000, Brast01G090600, Brast01G090800, Brast01G091700, Brast01G092600, Brast01G092800, Brast01G095200, Brast01G095700, Brast01G097900,
Brast01G098600, Brast01G100300, Brast01G100400, Brast01G108100, Brast01G108200, Brast01G108300, Brast01G109400, Brast01G109900, Brast01G111100, Brast01G115300, Brast01G120500, Brast01G121300, Brast01G122100, Brast01G122900, Brast01G123500, Brast01G125600, Brast01G127400, Brast01G127700, Brast01G127900, Brast01G128000, Brast01G129600, Brast01G133600, Brast01G136300, Brast01G136500, Brast01G136700,
Brast01G137700, Brast01G138300, Brast01G138500, Brast01G139200, Brast01G139800, Brast01G141100, Brast01G141300, Brast01G141500, Brast01G142100, Brast01G144100, Brast01G145500, Brast01G147000, Brast01G147100, Brast01G147900, Brast01G148600, Brast01G149100, Brast01G154900, Brast01G158300, Brast01G161900, Brast01G162200, Brast01G162400, Brast01G163000, Brast01G167300, Brast01G168900, Brast01G169200,
Brast01G169800, Brast01G170700, Brast01G172500, Brast01G172800, Brast01G175700, Brast01G176100, Brast01G176700, Brast01G179500, Brast01G180500, Brast01G180900, Brast01G182000, Brast01G182100, Brast01G182500, Brast01G182700, Brast01G184100, Brast01G185400, Brast01G186000, Brast01G187100, Brast01G188300, Brast01G192700, Brast01G193800, Brast01G195600, Brast01G197500, Brast01G204500, Brast01G205000,
Brast01G206400, Brast01G207300, Brast01G207600, Brast01G207700, Brast01G208400, Brast01G209200, Brast01G209300, Brast01G210400, Brast01G211800, Brast01G212200, Brast01G213500, Brast01G213800, Brast01G214100, Brast01G215500, Brast01G215800, Brast01G215900, Brast01G216300, Brast01G216600, Brast01G216700, Brast01G219200, Brast01G220500, Brast01G222000, Brast01G222400, Brast01G223000, Brast01G223200,
Brast01G223700, Brast01G223900, Brast01G224000, Brast01G224500, Brast01G224800, Brast01G226700, Brast01G227200, Brast01G228000, Brast01G229300, Brast01G229900, Brast01G230200, Brast01G230800, Brast01G231800, Brast01G232500, Brast01G233100, Brast01G234200, Brast01G234300, Brast01G234400, Brast01G239200, Brast01G239300, Brast01G239700, Brast01G239900, Brast01G240500, Brast01G241000, Brast01G242300,
Brast01G242500, Brast01G242900, Brast01G243400, Brast01G244900, Brast01G245200, Brast01G245300, Brast01G245600, Brast01G246700, Brast01G248800, Brast01G250900, Brast01G251000, Brast01G253200, Brast01G254000, Brast01G254700, Brast01G254900, Brast01G257000, Brast01G258300, Brast01G259500, Brast01G260300, Brast01G260400, Brast01G261400, Brast01G262800, Brast01G263700, Brast01G264200, Brast01G265600,
Brast01G265900, Brast01G266900, Brast01G269200, Brast01G269800, Brast01G270300, Brast01G271900, Brast01G272000, Brast01G273200, Brast01G273700, Brast01G274600, Brast01G275000, Brast01G276500, Brast01G279400, Brast01G279600, Brast01G279800, Brast01G281500, Brast01G282300, Brast01G282400, Brast01G283000, Brast01G284500, Brast01G284900, Brast01G285500, Brast01G287900, Brast01G288000, Brast01G288100,
Brast01G290600, Brast01G291100, Brast01G294500, Brast01G294600, Brast01G294900, Brast01G295000, Brast01G295700, Brast01G296100, Brast01G299200, Brast01G299400, Brast01G300900, Brast01G302200, Brast01G302700, Brast01G303400, Brast01G303600, Brast01G304400, Brast01G304500, Brast01G305700, Brast01G307400, Brast01G307800, Brast01G308000, Brast01G309000, Brast01G309900, Brast01G310900, Brast01G313700,
Brast01G315000, Brast01G315400, Brast01G315800, Brast01G317200, Brast01G317300, Brast01G317700, Brast01G320500, Brast01G320900, Brast01G321500, Brast01G323400, Brast01G325400, Brast01G325700, Brast01G325800, Brast01G326300, Brast01G327300, Brast01G328000, Brast01G328100, Brast01G329500, Brast01G330400, Brast01G330500, Brast01G331300, Brast01G331600, Brast01G334400, Brast01G334500, Brast01G334600,
Brast01G336600, Brast01G337100, Brast01G337500, Brast01G337600, Brast01G338000, Brast01G339100, Brast01G340600, Brast01G341900, Brast01G342500, Brast01G345700, Brast01G346200, Brast01G346300, Brast01G346700, Brast01G347500, Brast01G349000, Brast01G349800, Brast01G350600, Brast01G350700, Brast01G352600, Brast01G352900, Brast01G353700, Brast01G354300, Brast01G355200, Brast01G356000, Brast01G356500,
Brast01G359100, Brast01G359400, Brast01G360200, Brast01G360700, Brast01G361100, Brast01G361400, Brast01G362200, Brast01G362600, Brast01G364500, Brast01G364900, Brast01G365600, Brast01G366100, Brast01G367200, Brast01G367300, Brast01G368000, Brast01G368200, Brast01G368400, Brast01G369000, Brast01G369700, Brast01G369800, Brast01G369900, Brast01G370100, Brast01G371300, Brast01G375100, Brast01G375900,
Brast01G376100, Brast01G376500, Brast01G378100, Brast01G378200, Brast01G378500, Brast01G380100, Brast01G381100, Brast01G381700, Brast01G383100, Brast01G383200, Brast01G383500, Brast01G388600, Brast01G389000, Brast01G390000, Brast01G390700, Brast01G391300, Brast01G392100, Brast01G392700, Brast01G393200, Brast01G393300, Brast01G396600, Brast01G396900, Brast01G397600, Brast01G398600, Brast01G398800,
Brast01G400400, Brast01G402300, Brast01G405600, Brast01G406500, Brast01G406900, Brast01G407000, Brast01G408400, Brast01G408500, Brast01G408600, Brast01G408700, Brast01G409100, Brast01G409600, Brast01G409900, Brast01G410300, Brast01G410400, Brast01G410700, Brast01G411700, Brast01G411900, Brast01G412200, Brast01G413400, Brast01G413500, Brast02G000200, Brast02G000400, Brast02G000500, Brast02G001600,
Brast02G001800, Brast02G002000, Brast02G002300, Brast02G002400, Brast02G003400, Brast02G004200, Brast02G004300, Brast02G004400, Brast02G005100, Brast02G005200, Brast02G005500, Brast02G005600, Brast02G005700, Brast02G007200, Brast02G007300, Brast02G008700, Brast02G009300, Brast02G009400, Brast02G011700, Brast02G012300, Brast02G014600, Brast02G017100, Brast02G017400, Brast02G017700, Brast02G018600,
Brast02G019200, Brast02G019600, Brast02G020900, Brast02G021600, Brast02G021900, Brast02G022500, Brast02G023700, Brast02G024200, Brast02G024400, Brast02G024600, Brast02G027000, Brast02G028600, Brast02G029100, Brast02G029500, Brast02G031300, Brast02G031900, Brast02G032200, Brast02G032300, Brast02G032600, Brast02G033900, Brast02G034000, Brast02G035400, Brast02G036100, Brast02G036500, Brast02G038800,
Brast02G038900, Brast02G039500, Brast02G040200, Brast02G043000, Brast02G043300, Brast02G043800, Brast02G044300, Brast02G044900, Brast02G045500, Brast02G045700, Brast02G045800, Brast02G047200, Brast02G047300, Brast02G047700, Brast02G047900, Brast02G048500, Brast02G049400, Brast02G049600, Brast02G049700, Brast02G050600, Brast02G051200, Brast02G051500, Brast02G051600, Brast02G052900, Brast02G053000,
Brast02G053500, Brast02G053600, Brast02G054700, Brast02G056200, Brast02G056800, Brast02G057300, Brast02G057700, Brast02G058300, Brast02G059600, Brast02G061400, Brast02G062500, Brast02G065000, Brast02G066000, Brast02G067700, Brast02G067800, Brast02G067900, Brast02G069200, Brast02G070500, Brast02G073300, Brast02G073400, Brast02G073800, Brast02G074700, Brast02G076600, Brast02G079300, Brast02G079900,
Brast02G081300, Brast02G081600, Brast02G085300, Brast02G085700, Brast02G086100, Brast02G087600, Brast02G087800, Brast02G089400, Brast02G093800, Brast02G094500, Brast02G095400, Brast02G095500, Brast02G097300, Brast02G098000, Brast02G099100, Brast02G102400, Brast02G102600, Brast02G103400, Brast02G104600, Brast02G105100, Brast02G105500, Brast02G110100, Brast02G112300, Brast02G112600, Brast02G113000,
Brast02G114500, Brast02G114800, Brast02G114900, Brast02G115400, Brast02G116400, Brast02G116500, Brast02G116900, Brast02G117500, Brast02G118100, Brast02G118700, Brast02G119400, Brast02G119900, Brast02G122900, Brast02G123100, Brast02G123700, Brast02G127300, Brast02G127700, Brast02G128100, Brast02G129000, Brast02G129800, Brast02G130100, Brast02G131200, Brast02G134200, Brast02G135800, Brast02G138500,
Brast02G138700, Brast02G139400, Brast02G140000, Brast02G140800, Brast02G141400, Brast02G141700, Brast02G142400, Brast02G143200, Brast02G143700, Brast02G143800, Brast02G144900, Brast02G145000, Brast02G145300, Brast02G146100, Brast02G147500, Brast02G147600, Brast02G148300, Brast02G148700, Brast02G148900, Brast02G149200, Brast02G149600, Brast02G149700, Brast02G149900, Brast02G150100, Brast02G154300,
Brast02G154400, Brast02G156700, Brast02G156900, Brast02G157900, Brast02G158600, Brast02G160700, Brast02G161800, Brast02G164600, Brast02G165300, Brast02G166700, Brast02G168800, Brast02G169100, Brast02G169800, Brast02G169900, Brast02G170400, Brast02G170900, Brast02G171000, Brast02G171600, Brast02G173900, Brast02G178500, Brast02G179500, Brast02G179600, Brast02G180600, Brast02G181500, Brast02G182400,
Brast02G182500, Brast02G183300, Brast02G184800, Brast02G185000, Brast02G186100, Brast02G186800, Brast02G188100, Brast02G188300, Brast02G189500, Brast02G189700, Brast02G189800, Brast02G190600, Brast02G191000, Brast02G191100, Brast02G191200, Brast02G192400, Brast02G194300, Brast02G194500, Brast02G195000, Brast02G195700, Brast02G195900, Brast02G197100, Brast02G199600, Brast02G201200, Brast02G201400,
Brast02G201500, Brast02G201600, Brast02G202100, Brast02G202600, Brast02G203200, Brast02G204700, Brast02G204800, Brast02G205400, Brast02G208200, Brast02G208300, Brast02G209200, Brast02G210000, Brast02G210600, Brast02G212000, Brast02G212300, Brast02G212400, Brast02G212500, Brast02G212900, Brast02G213300, Brast02G215900, Brast02G216900, Brast02G217700, Brast02G218100, Brast02G219000, Brast02G219300,
Brast02G219400, Brast02G220900, Brast02G221000, Brast02G221500, Brast02G222100, Brast02G222600, Brast02G222700, Brast02G223100, Brast02G225000, Brast02G226400, Brast02G227300, Brast02G228200, Brast02G228600, Brast02G228900, Brast02G229400, Brast02G229500, Brast02G230300, Brast02G230400, Brast02G232300, Brast02G232500, Brast02G232900, Brast02G235300, Brast02G235400, Brast02G236700, Brast02G237500,
Brast02G237800, Brast02G238200, Brast02G241300, Brast02G242100, Brast02G242400, Brast02G244100, Brast02G244300, Brast02G244800, Brast02G244900, Brast02G246100, Brast02G246400, Brast02G246500, Brast02G247200, Brast02G248300, Brast02G249500, Brast02G249900, Brast02G254900, Brast02G256300, Brast02G256900, Brast02G259100, Brast02G259200, Brast02G260100, Brast02G260200, Brast02G261700, Brast02G261800,
Brast02G262200, Brast02G262400, Brast02G262600, Brast02G263100, Brast02G263900, Brast02G265500, Brast02G266400, Brast02G266600, Brast02G267200, Brast02G269600, Brast02G270200, Brast02G270500, Brast02G271400, Brast02G271600, Brast02G272900, Brast02G275800, Brast02G277000, Brast02G277100, Brast02G277700, Brast02G278500, Brast02G281200, Brast02G281300, Brast02G281800, Brast02G282200, Brast02G283300,
Brast02G283900, Brast02G284400, Brast02G284700, Brast02G285600, Brast02G287500, Brast02G289600, Brast02G291100, Brast02G295200, Brast02G295300, Brast02G296500, Brast02G297100, Brast02G297300, Brast02G297500, Brast02G297900, Brast02G298400, Brast02G299500, Brast02G299800, Brast02G300700, Brast02G300800, Brast02G304200, Brast02G305000, Brast02G305300, Brast02G306600, Brast02G306900, Brast02G307400,
Brast02G307700, Brast02G308500, Brast02G309000, Brast02G309200, Brast02G310500, Brast02G312400, Brast02G313000, Brast02G313100, Brast02G313700, Brast02G314000, Brast02G314400, Brast02G316200, Brast02G316900, Brast02G317600, Brast02G318000, Brast02G319200, Brast02G319400, Brast02G321600, Brast02G321800, Brast02G322400, Brast02G322500, Brast02G323000, Brast02G324700, Brast02G325400, Brast02G326100,
Brast02G326600, Brast02G326800, Brast02G327200, Brast02G329500, Brast02G330100, Brast02G330400, Brast02G330900, Brast02G332100, Brast02G332800, Brast02G333800, Brast02G334600, Brast02G336400, Brast02G338000, Brast02G338200, Brast02G338300, Brast02G338500, Brast02G339200, Brast02G339300, Brast02G339400, Brast02G340100, Brast02G340200, Brast02G340700, Brast02G340800, Brast02G341300, Brast02G341700,
Brast02G342000, Brast02G342900, Brast02G344300, Brast02G345200, Brast02G345900, Brast02G346100, Brast02G346900, Brast02G347200, Brast02G349600, Brast02G350700, Brast02G353400, Brast02G354000, Brast02G354300, Brast02G354400, Brast02G356500, Brast02G358900, Brast02G359100, Brast02G359900, Brast02G360300, Brast02G361600, Brast02G362700, Brast02G362800, Brast02G363900, Brast02G364000, Brast02G364500,
Brast02G364600, Brast02G364700, Brast02G364800, Brast02G365200, Brast02G366700, Brast02G367400, Brast02G367700, Brast02G367900, Brast02G369300, Brast02G370500, Brast02G371600, Brast02G371700, Brast02G371900, Brast02G372400, Brast02G372600, Brast02G372800, Brast02G373900, Brast02G374000, Brast02G374600, Brast02G375500, Brast02G376300, Brast02G376400, Brast02G377100, Brast02G377300, Brast02G377400,
Brast02G380800, Brast02G382900, Brast02G383300, Brast02G383600, Brast02G384000, Brast02G386200, Brast02G387500, Brast02G387600, Brast02G387800, Brast02G388900, Brast02G390100, Brast02G390500, Brast02G391600, Brast02G391800, Brast02G392500, Brast02G393000, Brast02G393800, Brast02G394300, Brast02G394400, Brast02G394800, Brast02G395800, Brast03G000400, Brast03G000500, Brast03G001000, Brast03G001400,
Brast03G001900, Brast03G003900, Brast03G004000, Brast03G004600, Brast03G004700, Brast03G007800, Brast03G008500, Brast03G008700, Brast03G008900, Brast03G010800, Brast03G011000, Brast03G011400, Brast03G012400, Brast03G013600, Brast03G013700, Brast03G013800, Brast03G013900, Brast03G014400, Brast03G014500, Brast03G014600, Brast03G014700, Brast03G015600, Brast03G016400, Brast03G017100, Brast03G018300,
Brast03G018700, Brast03G018800, Brast03G019300, Brast03G019400, Brast03G020400, Brast03G020900, Brast03G022300, Brast03G023500, Brast03G025000, Brast03G025700, Brast03G029200, Brast03G029800, Brast03G030700, Brast03G031800, Brast03G034000, Brast03G035200, Brast03G035700, Brast03G036400, Brast03G036500, Brast03G036600, Brast03G037000, Brast03G038400, Brast03G039700, Brast03G040300, Brast03G040600,
Brast03G041200, Brast03G041300, Brast03G043600, Brast03G044500, Brast03G045500, Brast03G045700, Brast03G047000, Brast03G048200, Brast03G049300, Brast03G052500, Brast03G052600, Brast03G055800, Brast03G056700, Brast03G058100, Brast03G058200, Brast03G058300, Brast03G058400, Brast03G059300, Brast03G060100, Brast03G060200, Brast03G062100, Brast03G062600, Brast03G063500, Brast03G066400, Brast03G067100,
Brast03G067300, Brast03G067400, Brast03G067600, Brast03G068000, Brast03G069900, Brast03G071500, Brast03G071800, Brast03G071900, Brast03G072400, Brast03G072700, Brast03G073300, Brast03G073400, Brast03G073800, Brast03G074100, Brast03G075100, Brast03G075200, Brast03G075400, Brast03G076400, Brast03G077500, Brast03G078600, Brast03G079300, Brast03G080600, Brast03G080900, Brast03G081500, Brast03G082700,
Brast03G084800, Brast03G085200, Brast03G086600, Brast03G087800, Brast03G088800, Brast03G089100, Brast03G090300, Brast03G090600, Brast03G090800, Brast03G091400, Brast03G092200, Brast03G092300, Brast03G092700, Brast03G092900, Brast03G093000, Brast03G093700, Brast03G093800, Brast03G094500, Brast03G094700, Brast03G094800, Brast03G094900, Brast03G095100, Brast03G095700, Brast03G096100, Brast03G096700,
Brast03G097300, Brast03G100100, Brast03G100800, Brast03G103900, Brast03G105700, Brast03G106800, Brast03G106900, Brast03G108500, Brast03G109000, Brast03G110900, Brast03G111200, Brast03G112700, Brast03G113100, Brast03G113600, Brast03G115500, Brast03G115700, Brast03G116000, Brast03G117200, Brast03G118100, Brast03G118200, Brast03G118500, Brast03G118900, Brast03G120300, Brast03G120700, Brast03G121200,
Brast03G123500, Brast03G125100, Brast03G125800, Brast03G126900, Brast03G127800, Brast03G128700, Brast03G129600, Brast03G131200, Brast03G131400, Brast03G131600, Brast03G131800, Brast03G131900, Brast03G132000, Brast03G132800, Brast03G134500, Brast03G137200, Brast03G137600, Brast03G138300, Brast03G138900, Brast03G139100, Brast03G141200, Brast03G141300, Brast03G142400, Brast03G143300, Brast03G144500,
Brast03G144800, Brast03G144900, Brast03G148400, Brast03G149000, Brast03G149200, Brast03G149400, Brast03G149600, Brast03G149700, Brast03G150800, Brast03G151600, Brast03G152300, Brast03G153700, Brast03G153800, Brast03G154300, Brast03G154600, Brast03G155100, Brast03G156300, Brast03G156500, Brast03G156800, Brast03G159200, Brast03G160200, Brast03G160500, Brast03G160800, Brast03G160900, Brast03G161200,
Brast03G161900, Brast03G162000, Brast03G162600, Brast03G163100, Brast03G163200, Brast03G163400, Brast03G163500, Brast03G164200, Brast03G165000, Brast03G165100, Brast03G166400, Brast03G167900, Brast03G168200, Brast03G170700, Brast03G171500, Brast03G172400, Brast03G172700, Brast03G173200, Brast03G173300, Brast03G174200, Brast03G174400, Brast03G174700, Brast03G175100, Brast03G175300, Brast03G178100,
Brast03G179000, Brast03G180900, Brast03G181000, Brast03G181800, Brast03G182200, Brast03G182300, Brast03G183300, Brast03G183500, Brast03G185500, Brast03G186300, Brast03G187500, Brast03G188700, Brast03G188900, Brast03G189100, Brast03G189200, Brast03G189300, Brast03G189600, Brast03G190800, Brast03G191300, Brast03G193000, Brast03G193600, Brast03G193900, Brast03G194000, Brast03G194500, Brast03G195400,
Brast03G196800, Brast03G198100, Brast03G198400, Brast03G198500, Brast03G199200, Brast03G201300, Brast03G201400, Brast03G201700, Brast03G201800, Brast03G202200, Brast03G202300, Brast03G203700, Brast03G204700, Brast03G204800, Brast03G205800, Brast03G206700, Brast03G207700, Brast03G208300, Brast03G208400, Brast03G209700, Brast03G209900, Brast03G210700, Brast03G211300, Brast03G211400, Brast03G212000,
Brast03G212300, Brast03G212400, Brast03G212700, Brast03G213200, Brast03G213600, Brast03G214900, Brast03G217400, Brast03G218000, Brast03G221800, Brast03G222200, Brast03G223600, Brast03G227500, Brast03G227600, Brast03G228300, Brast03G228400, Brast03G230200, Brast03G231600, Brast03G232500, Brast03G233300, Brast03G233400, Brast03G234300, Brast03G235500, Brast03G235600, Brast03G236900, Brast03G238100,
Brast03G238400, Brast03G238600, Brast03G239800, Brast03G240400, Brast03G240900, Brast03G242700, Brast03G243000, Brast03G243800, Brast03G245100, Brast03G245300, Brast03G246000, Brast03G246800, Brast03G247400, Brast03G248100, Brast03G248800, Brast03G249700, Brast03G249900, Brast03G250500, Brast03G250800, Brast03G250900, Brast03G252700, Brast03G253900, Brast03G254700, Brast03G256800, Brast03G257100,
Brast03G257200, Brast03G259200, Brast03G259300, Brast03G262200, Brast03G262300, Brast03G263200, Brast03G264000, Brast03G264900, Brast03G266700, Brast03G267200, Brast03G269000, Brast03G272300, Brast03G273500, Brast03G273800, Brast03G274200, Brast03G274800, Brast03G275200, Brast03G276900, Brast03G277700, Brast03G278900, Brast03G279100, Brast03G279700, Brast03G280600, Brast03G280700, Brast03G281300,
Brast03G285200, Brast03G285300, Brast03G285900, Brast03G289200, Brast03G291100, Brast03G291800, Brast03G292100, Brast03G292200, Brast03G293500, Brast03G294300, Brast03G294700, Brast03G295300, Brast03G295500, Brast03G297600, Brast03G297900, Brast03G299100, Brast03G299300, Brast03G299700, Brast03G301200, Brast03G301500, Brast03G301800, Brast03G304700, Brast03G305800, Brast03G306100, Brast03G306500,
Brast03G307000, Brast03G308000, Brast03G308600, Brast03G308700, Brast03G309500, Brast03G311400, Brast04G000900, Brast04G001200, Brast04G001300, Brast04G002700, Brast04G003200, Brast04G003400, Brast04G003700, Brast04G004300, Brast04G005000, Brast04G005500, Brast04G007700, Brast04G008100, Brast04G009000, Brast04G009500, Brast04G012600, Brast04G014100, Brast04G015000, Brast04G015900, Brast04G016400,
Brast04G016500, Brast04G019900, Brast04G020300, Brast04G020500, Brast04G020700, Brast04G020800, Brast04G022500, Brast04G024600, Brast04G025100, Brast04G026700, Brast04G029600, Brast04G030700, Brast04G031500, Brast04G032400, Brast04G032800, Brast04G033500, Brast04G038700, Brast04G038800, Brast04G039000, Brast04G040000, Brast04G040100, Brast04G040500, Brast04G041000, Brast04G041300, Brast04G042800,
Brast04G044300, Brast04G046700, Brast04G048600, Brast04G049200, Brast04G049300, Brast04G050000, Brast04G051500, Brast04G051600, Brast04G051800, Brast04G052700, Brast04G053000, Brast04G053400, Brast04G053600, Brast04G053700, Brast04G055200, Brast04G056500, Brast04G056700, Brast04G056800, Brast04G058900, Brast04G059000, Brast04G059100, Brast04G060200, Brast04G061600, Brast04G061700, Brast04G062300,
Brast04G062500, Brast04G065400, Brast04G065600, Brast04G066400, Brast04G066900, Brast04G068000, Brast04G070000, Brast04G070500, Brast04G071500, Brast04G073300, Brast04G074100, Brast04G074600, Brast04G074900, Brast04G075100, Brast04G075700, Brast04G077200, Brast04G078200, Brast04G079400, Brast04G080900, Brast04G081000, Brast04G084100, Brast04G085200, Brast04G085300, Brast04G085700, Brast04G085900,
Brast04G088000, Brast04G090000, Brast04G090200, Brast04G090700, Brast04G090800, Brast04G091400, Brast04G093600, Brast04G094200, Brast04G094500, Brast04G095700, Brast04G096100, Brast04G097200, Brast04G098600, Brast04G098700, Brast04G099200, Brast04G100600, Brast04G104000, Brast04G108100, Brast04G108500, Brast04G109300, Brast04G114100, Brast04G114200, Brast04G116100, Brast04G116500, Brast04G117100,
Brast04G117500, Brast04G118700, Brast04G120500, Brast04G122100, Brast04G122300, Brast04G122600, Brast04G123600, Brast04G123900, Brast04G124000, Brast04G124600, Brast04G130700, Brast04G133100, Brast04G133900, Brast04G134600, Brast04G135800, Brast04G136500, Brast04G137100, Brast04G137400, Brast04G138200, Brast04G138700, Brast04G138800, Brast04G139200, Brast04G141100, Brast04G142700, Brast04G143300,
Brast04G144200, Brast04G146300, Brast04G146600, Brast04G147900, Brast04G148700, Brast04G148900, Brast04G149500, Brast04G149600, Brast04G150100, Brast04G150600, Brast04G151400, Brast04G154100, Brast04G154400, Brast04G154700, Brast04G156500, Brast04G157700, Brast04G159800, Brast04G160300, Brast04G163000, Brast04G163300, Brast04G167100, Brast04G167500, Brast04G167600, Brast04G167700, Brast04G169200,
Brast04G169500, Brast04G170700, Brast04G171900, Brast04G172500, Brast04G173700, Brast04G173900, Brast04G174900, Brast04G176300, Brast04G176900, Brast04G178100, Brast04G178300, Brast04G178700, Brast04G178900, Brast04G179100, Brast04G179400, Brast04G179800, Brast04G182300, Brast04G183900, Brast04G184800, Brast04G185600, Brast04G185700, Brast04G186100, Brast04G187200, Brast04G187500, Brast04G189300,
Brast04G189800, Brast04G190900, Brast04G191000, Brast04G191700, Brast04G192900, Brast04G193500, Brast04G194100, Brast04G195000, Brast04G195300, Brast04G195600, Brast04G195800, Brast04G196000, Brast04G196600, Brast04G197800, Brast04G198500, Brast04G199100, Brast04G201600, Brast04G202000, Brast04G202100, Brast04G202200, Brast04G205500, Brast04G206700, Brast04G207200, Brast04G207500, Brast04G207900,
Brast04G209500, Brast04G210400, Brast04G210900, Brast04G211900, Brast04G212700, Brast04G213800, Brast04G214800, Brast04G215800, Brast04G215900, Brast04G216000, Brast04G216300, Brast04G217700, Brast04G218100, Brast04G218700, Brast04G218800, Brast04G219000, Brast04G219300, Brast04G220300, Brast04G220400, Brast04G221000, Brast04G221300, Brast04G222300, Brast04G222400, Brast04G228900, Brast04G229300,
Brast04G230400, Brast04G230800, Brast04G232300, Brast04G232900, Brast04G233100, Brast04G233300, Brast04G236000, Brast04G236400, Brast04G237400, Brast04G237900, Brast04G238500, Brast04G241100, Brast04G241700, Brast04G241800, Brast04G242000, Brast04G242200, Brast04G243700, Brast04G243900, Brast04G244900, Brast04G246400, Brast04G246600, Brast04G246700, Brast04G246800, Brast04G247400, Brast04G247900,
Brast04G249200, Brast04G249400, Brast04G251600, Brast04G251700, Brast04G251800, Brast04G258000, Brast04G259300, Brast04G259700, Brast04G260300, Brast04G260400, Brast04G260900, Brast04G261800, Brast04G262400, Brast04G263100, Brast04G263800, Brast04G264300, Brast04G264400, Brast04G264900, Brast04G265400, Brast04G266400, Brast04G266600, Brast04G267400, Brast04G268800, Brast04G269800, Brast04G270900,
Brast04G271700, Brast04G273100, Brast04G273200, Brast04G274200, Brast04G276100, Brast04G277800, Brast04G278000, Brast04G278200, Brast04G278300, Brast04G280500, Brast04G280900, Brast04G281600, Brast04G282800, Brast04G283000, Brast04G283700, Brast04G285300, Brast04G286400, Brast04G286900, Brast04G287900, Brast04G288000, Brast04G288100, Brast04G288600, Brast04G290300, Brast04G290600, Brast04G290700,
Brast04G291000, Brast04G291400, Brast04G291600, Brast04G293600, Brast04G294000, Brast04G294200, Brast04G295700, Brast04G296700, Brast04G297300, Brast04G298400, Brast04G298700, Brast04G301600, Brast04G301900, Brast04G302100, Brast04G302700, Brast04G303100, Brast04G303700, Brast04G304200, Brast04G304800, Brast04G305400, Brast04G305700, Brast04G307100, Brast04G307200, Brast04G307900, Brast04G308000,
Brast04G308500, Brast04G310400, Brast04G310600, Brast04G311400, Brast04G311800, Brast04G311900, Brast04G313000, Brast04G313300, Brast04G313600, Brast04G314400, Brast04G314700, Brast04G315400, Brast04G315500, Brast04G316900, Brast04G317100, Brast04G317600, Brast04G317800, Brast04G319800, Brast04G320700, Brast04G322300, Brast04G323200, Brast04G324600, Brast04G324700, Brast04G327800, Brast04G328100,
Brast04G328500, Brast04G328600, Brast04G328900, Brast04G329900, Brast04G330200, Brast04G330900, Brast04G332200, Brast04G333700, Brast04G333900, Brast04G334000, Brast04G335200, Brast04G336300, Brast04G336500, Brast04G337100, Brast04G337600, Brast04G338300, Brast04G338500, Brast04G340300, Brast04G341000, Brast04G341100, Brast04G341200, Brast04G341500, Brast04G341600, Brast04G342300, Brast04G342700,
Brast04G342900, Brast05G000500, Brast05G001300, Brast05G001400, Brast05G002000, Brast05G002600, Brast05G002700, Brast05G003800, Brast05G004300, Brast05G004400, Brast05G005000, Brast05G005800, Brast05G006000, Brast05G006300, Brast05G006400, Brast05G006700, Brast05G007600, Brast05G008300, Brast05G008500, Brast05G008700, Brast05G010100, Brast05G010300, Brast05G010400, Brast05G010500, Brast05G010600,
Brast05G010900, Brast05G011000, Brast05G012400, Brast05G013500, Brast05G013700, Brast05G015400, Brast05G015700, Brast05G016500, Brast05G017000, Brast05G017500, Brast05G017900, Brast05G019900, Brast05G020600, Brast05G021400, Brast05G021700, Brast05G022000, Brast05G022600, Brast05G022700, Brast05G022800, Brast05G023400, Brast05G023500, Brast05G025100, Brast05G026400, Brast05G026600, Brast05G028200
